Organism: Chlamydomonas reinhardtii
Source: MapMan bin assignment (PLAZA 5.0)

Component LHCb1/2/3 (9):
CHLRE_06g284250v5, CHLRE_06g284200v5, CHLRE_01g066917v5, CHLRE_06g283950v5, CHLRE_12g548400v5, CHLRE_03g156900v5, CHLRE_06g285250v5, CHLRE_04g232104v5, CHLRE_12g548950v5

Component LHCb4 (1):
CHLRE_17g720250v5

Component LHCb5 (1):
- CHLRE_16g673650v5 (uncharacterized protein)

Component LHCb6 (1):
- CHLRE_16g687900v5 (uncharacterized protein)

Component LHCq (1):
- CHLRE_02g110750v5 (uncharacterized protein)

MapMan bin: Photosynthesis > photophosphorylation > photosystem II > LHC-II complex
Identifier: 1.1.1.1
Parent bin: Photosynthesis > photophosphorylation > photosystem II
Child terms with annotated genes: Photosynthesis > photophosphorylation > photosystem II > LHC-II complex > component LHCb1/2/3 (9); Photosynthesis > photophosphorylation > photosystem II > LHC-II complex > component LHCb4 (1); Photosynthesis > photophosphorylation > photosystem II > LHC-II complex > component LHCb5 (1); Photosynthesis > photophosphorylation > photosystem II > LHC-II complex > component LHCb6 (1); Photosynthesis > photophosphorylation > photosystem II > LHC-II complex > component LHCq (1)
